GDP-L-fucose biosynthesis via de novo pathway in Desulfotalea psychrophila LSv54

Class: Nucleotide-sugar biosynthesis. Proteins placed by automatic annotation (unreviewed entries).

Sub-pathway: GDP-L-fucose from GDP-alpha-D-mannose
Step 2 of 2: GDP-L-fucose synthase (EC 1.1.1.271). Genes: fcl (DP0023, Q6ASB1)
  GDP-beta-L-fucose + NADP(+) = GDP-4-dehydro-alpha-D-rhamnose + NADPH + H(+) [RHEA:18885]
